Vitamin B6 metabolism in Providencia sneebia DSM 19967
Subsystem of AGORA2 Providencia sneebia DSM 19967, a genome-scale metabolic model of Providencia sneebia DSM 19967, version 2.01. It holds 13 reactions and 10 genes.
Reactions are grouped by the subsystem they have in other AGORA2 strains.

1. Erythrose 4-phosphate dehydrogenase, EC 1.2.1.72
   D-Erythrose 4-phosphate + H2O + NAD+ ⇌ 4-Phospho-D-erythronate + 2 H+ + NADH  (cytoplasm)
   Genes: OO7_RS09865 or OO7_RS14590

2. Erythronate 4-phosphate (4per) dehydrogenase, EC 1.1.1.290
   4-Phospho-D-erythronate + NAD+ ⇌ H+ + NADH + 2-Oxo-3-hydroxy-4-phosphobutanoate  (cytoplasm)
   Genes: OO7_RS11535

3. O-Phospho-4-hydroxy-L-threonine:2-oxoglutarate aminotransferase, EC 2.6.1.52
   L-glutamate + 2-Oxo-3-hydroxy-4-phosphobutanoate ⇌ 2-Oxoglutarate + O-Phospho-4-hydroxy-L-threonine  (cytoplasm)
   Genes: OO7_RS06810

4. 4-Hydroxy-L-threonine synthase, EC 4.2.3.1
   H2O + O-Phospho-4-hydroxy-L-threonine → 4-Hydroxy-L-threonine + phosphate  (cytoplasm)
   Genes: OO7_RS15150

5. NAD-dependent threonine 4-phosphate dehydrogenase, EC 1.1.1.262
   NAD+ + O-Phospho-4-hydroxy-L-threonine ⇌ 2-Amino-3-oxo-4-phosphonooxybutyrate + H+ + NADH  (cytoplasm)
   Genes: OO7_RS04670

6. pyridoxine 5-phosphate synthase, EC 2.6.99.2
   3-Amino-2-oxopropyl phosphate + 1-deoxy-D-xylulose 5-phosphate → 2 H2O + H+ + Pyridoxine 5-phosphate + phosphate  (cytoplasm)
   Genes: OO7_RS12165

7. Pyridoxine 5-Phosphate Oxidase, EC 1.4.3.5
   O2 + Pyridoxine 5-phosphate → Hydrogen peroxide + Pyridoxal 5-phosphate  (cytoplasm)
   Genes: OO7_RS08415

8. pyridoxine 5-phosphate oxidase (anaerboic, EC 1.4.3.5
   NAD+ + Pyridoxine 5-phosphate → H+ + NADH + Pyridoxal 5-phosphate  (cytoplasm)

9. Pyridoxine biosynthesis glutamine amidotransferase, EC 2.4.2.-
   Glyceraldehyde 3-phosphate + L-glutamine + D-ribulose 5-phosphate(2-) → L-glutamate + 3 H2O + H+ + phosphate + Pyridoxal 5-phosphate  (cytoplasm)

10. Pyridoxamine Kinase, EC 2.7.1.35
   ATP + Pyridoxamine → ADP + H+ + Pyridoxamine 5-phosphate  (cytoplasm)
   Genes: OO7_RS08930 or OO7_RS08425

11. Pyridoxamine 5-Phosphate Oxidase, EC 1.4.3.5
   H2O + O2 + Pyridoxamine 5-phosphate → Hydrogen peroxide + Ammonium + Pyridoxal 5-phosphate  (cytoplasm)
   Genes: OO7_RS08415

12. Pyridoxal Kinase, EC 2.7.1.35
   ATP + Pyridoxal → ADP + H+ + Pyridoxal 5-phosphate  (cytoplasm)
   Genes: OO7_RS08930 or OO7_RS08425

13. Pyridoxine Kinase, EC 2.7.1.35
   ATP + Pyridoxine → ADP + H+ + Pyridoxine 5-phosphate  (cytoplasm)
   Genes: OO7_RS08930 or OO7_RS08425

Genes: OO7_RS15150, OO7_RS09865, OO7_RS14590, OO7_RS06810, OO7_RS08415, OO7_RS12165, OO7_RS11535, OO7_RS04670, OO7_RS08930, OO7_RS08425